Clusters of the STRING functional association network
Organism: Wallemia ichthyophaga EXF-994

Mixed, incl. Translesion synthesis by POLK, and Nuclear transport factor 2: J056_004371, J056_003219, J056_001608, J056_003709, J056_003430, J056_004507, J056_003081, J056_002012, J056_002207, J056_002153, J056_000161
Mixed, incl. Nuclear transport factor 2, and Galactose oxidase/kelch, beta-propeller: J056_004371, J056_001608, J056_003430, J056_004507, J056_002153
RNA Polymerase II Pre-transcription Events: J056_003243, J056_003183, J056_002845, J056_002722, J056_002648, J056_002557, J056_001897, J056_001846, J056_001717, J056_001575, J056_001574, J056_001459, J056_001306, J056_001095, J056_000758, J056_004780, J056_004697, J056_004812, J056_004575, J056_004598, J056_004596, J056_004626, J056_002365, J056_004208, J056_004310, J056_001891, J056_004299, J056_004304, J056_003916, J056_003609, J056_003680, J056_003758, J056_000874, J056_000969, J056_003261, J056_003339, J056_004552, J056_004132, J056_003086, J056_003135, J056_002953, J056_002087, J056_002086, J056_003647, J056_002210, J056_002237, J056_002260, J056_002223, J056_002263, J056_000354, J056_000041, J056_000214, J056_000138
Basal transcription factors: J056_003243, J056_002845, J056_002648, J056_002557, J056_001846, J056_001574, J056_001459, J056_001095, J056_004780, J056_004697, J056_004598, J056_004596, J056_004310, J056_001891, J056_004299, J056_004304, J056_003680, J056_000874, J056_003261, J056_003086, J056_002953, J056_002087, J056_002086, J056_003647, J056_002210, J056_002237, J056_002260, J056_000354, J056_000041
Basal transcription factors: J056_003243, J056_002648, J056_001846, J056_001095, J056_004780, J056_004697, J056_004598, J056_004596, J056_004310, J056_001891, J056_004304, J056_003680, J056_003261, J056_002953, J056_002087, J056_002086, J056_002237, J056_000041
Transcription factor TFIIH holo complex: J056_003243, J056_001846, J056_004780, J056_004697, J056_004598, J056_001891, J056_003680, J056_003261, J056_002953, J056_002237, J056_000041
Transcription factor TFIIH core complex: J056_004697, J056_004598, J056_001891, J056_003261, J056_000041
Transcription factor TFIIA complex, and Transcription factor TFIIF complex: J056_002648, J056_001095, J056_004596, J056_004310, J056_004304
Transcription factor TFIID complex: J056_002557, J056_001574, J056_001459, J056_004299, J056_000874, J056_003086, J056_003647, J056_002260, J056_000354
RNA Polymerase II Transcription Elongation, and FACT complex: J056_003183, J056_002722, J056_001897, J056_001717, J056_001575, J056_001306, J056_000758, J056_004812, J056_004575, J056_004626, J056_002365, J056_004208, J056_003609, J056_003758, J056_000969, J056_003339, J056_004552, J056_004132, J056_003135, J056_002223, J056_002263, J056_000138
RNA polymerase II, core complex, and Cdc73/Paf1 complex: J056_003183, J056_001897, J056_001717, J056_001575, J056_001306, J056_000758, J056_004812, J056_004575, J056_004626, J056_004208, J056_003609, J056_003758, J056_004552, J056_004132, J056_003135, J056_002263, J056_000138
RNA polymerase II, core complex: J056_003183, J056_001575, J056_001306, J056_004575, J056_003609, J056_003758, J056_003135, J056_002263
Cdc73/Paf1 complex: J056_001717, J056_000758, J056_004626, J056_004208, J056_004552
RNA Polymerase III Transcription Initiation From Type 2 Promoter, and RNA polymerase I complex: J056_002367, J056_001915, J056_001479, J056_001258, J056_001189, J056_001043, J056_001108, J056_001056, J056_001144, J056_000787, J056_000507, J056_000592, J056_002617, J056_002451, J056_004594, J056_003831, J056_003543, J056_003744, J056_003774, J056_003331, J056_002976, J056_004247, J056_002262, J056_002208, J056_000364, J056_000006, J056_003328, J056_003508
RNA Polymerase III Transcription Initiation From Type 2 Promoter, and RNA polymerase I complex: J056_002367, J056_001915, J056_001258, J056_001043, J056_001108, J056_001056, J056_001144, J056_000787, J056_000507, J056_000592, J056_002617, J056_004594, J056_003831, J056_003744, J056_003774, J056_003331, J056_002976, J056_004247, J056_002208, J056_000364, J056_000006, J056_003328, J056_003508
RNA Polymerase III Transcription Initiation From Type 2 Promoter: J056_001915, J056_001043, J056_001108, J056_001056, J056_000787, J056_000507, J056_000592, J056_003831, J056_003774, J056_003331, J056_000364, J056_000006, J056_003508
RNA polymerase III complex: J056_001915, J056_001108, J056_000787, J056_000592, J056_003331, J056_000364, J056_000006
RNA polymerase I complex: J056_002367, J056_001258, J056_001144, J056_002617, J056_004594, J056_003744, J056_002976, J056_004247, J056_002208, J056_003328
RNA polymerase I complex: J056_002367, J056_002617, J056_004594, J056_003744, J056_002208
cyclin/CDK positive transcription elongation factor complex, and Cyclin/Cyclin-like subunit Ssn8: J056_001430, J056_001009, J056_004569, J056_003768, J056_000894
Mediator complex, and AMP-binding enzyme, C-terminal domain superfamily: J056_002544, MED10, J056_002480, J056_001766, J056_001815, J056_001600, J056_001444, MED6, J056_000683, J056_003205, J056_003970, J056_003993, J056_001507, J056_004091, J056_001602, J056_003510, MED17, J056_003977, J056_004092, J056_000395, J056_000404, J056_000410
Mediator complex, and Cytochrome P450, E-class, group I: MED10, J056_002480, J056_001815, J056_001600, J056_001444, MED6, J056_000683, J056_003970, J056_003993, J056_001507, J056_001602, J056_003510, MED17, J056_003977, J056_004092, J056_000404, J056_000410
Mediator complex: MED10, J056_002480, J056_001815, J056_001444, MED6, J056_000683, J056_003970, J056_003993, MED17, J056_003977, J056_000404, J056_000410
Mediator complex: MED10, J056_001444, MED6, J056_003970, MED17, J056_000410
Velvet factor: J056_002765, J056_002805, J056_001470, J056_004742, J056_004466
Mixed, incl. SAGA-type complex, and 7-methylguanosine RNA capping: J056_003244, J056_002813, J056_002613, J056_002558, J056_002551, J056_002407, J056_001790, J056_001709, J056_001325, J056_001531, J056_000805, J056_004789, J056_004410, J056_004518, J056_004544, J056_004111, J056_004280, J056_004259, J056_001866, J056_004211, J056_004336, J056_003985, J056_003391, J056_004658, J056_004142, J056_004197, J056_004222, J056_003667, J056_003702, J056_002242, J056_000367, J056_000129, J056_000130, J056_000252
Mixed, incl. SAGA-type complex, and Fusaric acid resistance protein-like: J056_002613, J056_002407, J056_001790, J056_001709, J056_001325, J056_001531, J056_000805, J056_004789, J056_004518, J056_004544, J056_004111, J056_004280, J056_004259, J056_004336, J056_003985, J056_003391, J056_004658, J056_004142, J056_004197, J056_003702, J056_002242, J056_000130, J056_000252
SAGA-type complex, and Fusaric acid resistance protein-like: J056_002613, J056_002407, J056_001790, J056_001709, J056_001325, J056_000805, J056_004789, J056_004111, J056_004259, J056_004336, J056_003985, J056_004658, J056_004142, J056_004197, J056_000130
SAGA-type complex: J056_002613, J056_001790, J056_001709, J056_004789, J056_004111, J056_004259, J056_004336, J056_004658, J056_004197, J056_000130
SAGA-type complex: J056_001790, J056_001709, J056_004789, J056_004111, J056_000130
7-methylguanosine RNA capping, and Las1 complex: J056_003244, J056_002813, J056_004211, J056_004222, J056_003667, J056_000367, J056_000129
Eukaryotic Translation Elongation: J056_001857, J056_001858, J056_000940, J056_003229, J056_003056
Mixed, incl. Aspartyl/glutamyl-tRNA amidotransferase subunit B-like, and VHS domain: J056_003185, J056_002463, J056_004013, AIM41, J056_003437
Lagging Strand Synthesis, and Double-strand break repair: J056_003233, J056_002839, J056_001919, J056_001739, J056_001759, J056_001740, J056_001799, J056_001669, J056_001604, J056_001302, J056_001322, J056_001049, J056_001031, J056_000833, J056_000584, J056_000639, J056_004750, J056_004712, J056_004495, FEN1, J056_004436, J056_004473, J056_002570, J056_004540, J056_004560, J056_004150, J056_004628, J056_004226, J056_003883, J056_003969, J056_001582, J056_003665, J056_003755, J056_003380, J056_003374, J056_003411, J056_003445, J056_003417, J056_004713, J056_003517, J056_004537, J056_004567, J056_003897, J056_003902, J056_002936, J056_002956, J056_003562, J056_002251, J056_002276, J056_002218, J056_000386, J056_000003, J056_003403, J056_000249
Mixed, incl. Lagging Strand Synthesis, and HDR through Homologous Recombination (HRR) or Single Strand Annealing (SSA): J056_002839, J056_001919, J056_001739, J056_001740, J056_001669, J056_001604, J056_001302, J056_001322, J056_001049, J056_001031, J056_000833, J056_000584, J056_000639, J056_004750, J056_004495, FEN1, J056_004436, J056_004473, J056_002570, J056_004540, J056_004560, J056_004150, J056_004226, J056_003883, J056_003969, J056_001582, J056_003665, J056_003380, J056_003374, J056_003411, J056_003445, J056_003417, J056_003517, J056_004567, J056_003897, J056_003902, J056_002956, J056_003562, J056_002251, J056_002276, J056_002218, J056_000386, J056_000003, J056_003403, J056_000249
Mixed, incl. Lagging Strand Synthesis, and HDR through Single Strand Annealing (SSA): J056_002839, J056_001919, J056_001739, J056_001740, J056_001669, J056_001604, J056_001302, J056_001322, J056_001049, J056_001031, J056_000584, J056_000639, J056_004750, J056_004495, FEN1, J056_004436, J056_004473, J056_002570, J056_004540, J056_004560, J056_004150, J056_004226, J056_003969, J056_001582, J056_003665, J056_003380, J056_003374, J056_003411, J056_003445, J056_003417, J056_003517, J056_004567, J056_003897, J056_003902, J056_002956, J056_002251, J056_002276, J056_000386, J056_003403, J056_000249
Mixed, incl. HDR through Single Strand Annealing (SSA), and Rad17 RFC-like complex: J056_002839, J056_001604, J056_001302, J056_001031, J056_000584, J056_004750, J056_004436, J056_004473, J056_004540, J056_004560, J056_004150, J056_004226, J056_001582, J056_003380, J056_003374, J056_003411, J056_003417, J056_003517, J056_004567, J056_003897, J056_003902, J056_002956, J056_002251, J056_000386, J056_003403, J056_000249
HDR through Single Strand Annealing (SSA), and Rad17 RFC-like complex: J056_001604, J056_001302, J056_000584, J056_004750, J056_004473, J056_004540, J056_004560, J056_004150, J056_004226, J056_001582, J056_003380, J056_003411, J056_003517, J056_004567, J056_003897, J056_003902, J056_002956, J056_002251, J056_000386, J056_003403, J056_000249
HDR through Single Strand Annealing (SSA), and DNA strand exchange activity: J056_001604, J056_004473, J056_004150, J056_001582, J056_003380, J056_003411, J056_003517, J056_002956, J056_003403, J056_000249
HDR through Single Strand Annealing (SSA): J056_001582, J056_003517, J056_002956, J056_003403, J056_000249
